Organism: Helicobacter muridarum. Proteins placed by automatic annotation (unreviewed entries).

Sub-pathway: L-histidine from 5-phospho-alpha-D-ribose 1-diphosphate
Step 1 of 9: ATP phosphoribosyltransferase (EC 2.4.2.17). Genes: hisG (NCTC12714_01239, A0A099TW14)
  1-(5-phospho-beta-D-ribosyl)-ATP + diphosphate = 5-phospho-alpha-D-ribose 1-diphosphate + ATP [RHEA:18473]
Step 3 of 9: phosphoribosyl-AMP cyclohydrolase (EC 3.5.4.19); phosphoribosyl-ATP diphosphatase (EC 3.6.1.31). Genes: hisIE (NCTC12714_01412, A0A099TY29)
  1-(5-phospho-beta-D-ribosyl)-5'-AMP + H2O = 1-(5-phospho-beta-D-ribosyl)-5-[(5-phospho-beta-D-ribosylamino)methylideneamino]imidazole-4-carboxamide [RHEA:20049]
  1-(5-phospho-beta-D-ribosyl)-ATP + H2O = 1-(5-phospho-beta-D-ribosyl)-5'-AMP + diphosphate + H(+) [RHEA:22828]
Step 4 of 9: 1-(5-phosphoribosyl)-5-[(5-phosphoribosylamino)methylideneamino]imidazole-4-carboxamide isomerase (EC 5.3.1.16). Genes: hisA (NCTC12714_01752, A0A099TZI0)
  1-(5-phospho-beta-D-ribosyl)-5-[(5-phospho-beta-D-ribosylamino)methylideneamino]imidazole-4-carboxamide = 5-[(5-phospho-1-deoxy-D-ribulos-1-ylimino)methylamino]-1-(5-phospho-beta-D-ribosyl)imidazole-4-carboxamide [RHEA:15469]
Step 5 of 9: imidazole glycerol-phosphate synthase (EC 4.3.2.10). Genes: hisF (NCTC12714_00715, A0A099TYN5)
  5-[(5-phospho-1-deoxy-D-ribulos-1-ylimino)methylamino]-1-(5-phospho-beta-D-ribosyl)imidazole-4-carboxamide + L-glutamine = D-erythro-1-(imidazol-4-yl)glycerol 3-phosphate + 5-amino-1-(5-phospho-beta-D-ribosyl)imidazole-4-carboxamide + L-glutamate + H(+) [RHEA:24793]
Step 5 of 9: imidazole glycerol-phosphate synthase (EC 4.3.2.10); glutaminase (EC 3.5.1.2). Genes: hisH (NCTC12714_00621, A0A377PW28)
  5-[(5-phospho-1-deoxy-D-ribulos-1-ylimino)methylamino]-1-(5-phospho-beta-D-ribosyl)imidazole-4-carboxamide + L-glutamine = D-erythro-1-(imidazol-4-yl)glycerol 3-phosphate + 5-amino-1-(5-phospho-beta-D-ribosyl)imidazole-4-carboxamide + L-glutamate + H(+) [RHEA:24793]
  L-glutamine + H2O = L-glutamate + NH4(+) [RHEA:15889]
Step 6 of 9: imidazoleglycerol-phosphate dehydratase (EC 4.2.1.19). Genes: hisB (NCTC12714_01535, A0A377PWB9)
  D-erythro-1-(imidazol-4-yl)glycerol 3-phosphate = 3-(imidazol-4-yl)-2-oxopropyl phosphate + H2O [RHEA:11040]
Step 7 of 9: histidinol-phosphate transaminase (EC 2.6.1.9). Genes: hisC_2 (NCTC12714_01756, A0A099TXZ3)
  L-histidinol phosphate + 2-oxoglutarate = 3-(imidazol-4-yl)-2-oxopropyl phosphate + L-glutamate [RHEA:23744]
Step 8 of 9: histidinol-phosphatase (EC 3.1.3.15). Genes: hisK (NCTC12714_01404, A0A099U1M7)
  L-histidinol phosphate + H2O = L-histidinol + phosphate [RHEA:14465]
Step 9 of 9: histidinol dehydrogenase (EC 1.1.1.23). Genes: hisD (NCTC12714_01210, A0A099TZP5)
  L-histidinol + 2 NAD(+) + H2O = L-histidine + 2 NADH + 3 H(+) [RHEA:20641]

Pathway: L-histidine biosynthesis (amino-acid biosynthesis) in Helicobacter muridarum.
